Organism: Oryza alta
Source: MapMan bin assignment (PLAZA 5.0)

SOS (Salt Overly Sensitive) signalling pathway (17):
GWHGAZTO055861, GWHGAZTO003243, GWHGAZTO069425, GWHGAZTO058208, GWHGAZTO003503, GWHGAZTO005897, GWHGAZTO016104, GWHGAZTO017794, GWHGAZTO055608, GWHGAZTO069422, GWHGAZTO084139, GWHGAZTO015753, GWHGAZTO067604, GWHGAZTO004674, GWHGAZTO035211, GWHGAZTO017795, GWHGAZTO067894

Gibberellin-abscisic acid signalling pathways crosstalk (8):
GWHGAZTO049111, GWHGAZTO098366, GWHGAZTO056431, GWHGAZTO076189, GWHGAZTO095750, GWHGAZTO051944, GWHGAZTO026246, GWHGAZTO004101

MapMan bin: External stimuli response > salinity
Identifier: 26.6
Parent bin: External stimuli response
Child terms with annotated genes: External stimuli response > salinity > SOS (Salt Overly Sensitive) signalling pathway (17); External stimuli response > salinity > gibberellin-abscisic acid signalling pathways crosstalk (8)
